MapMan bin: RNA processing > organelle machinery > plastidial mRNA stabilisation > ribonucleoprotein (CP31)
Species: Triticum dicoccoides
Database: MapMan bin assignment (PLAZA 5.0)
Identifier: 16.11.2.2
Parent bin: RNA processing > organelle machinery > plastidial mRNA stabilisation

Genes assigned to this bin (4):
- TRIDC7BG027830
- TRIDC5AG053940
- LOC119331986 (28 kDa ribonucleoprotein, chloroplastic-like)
- TRIDC5BG057920
